Coenzyme metabolism > prenylquinone biosynthesis > solanesyl diphosphate synthase activities > solanesyl diphosphate synthase (SPS1/2)
Triticum turgidum, MapMan bin assignment (PLAZA 5.0)

Identifier: 7.8.2.1
Parent bin: Coenzyme metabolism > prenylquinone biosynthesis > solanesyl diphosphate synthase activities

Genes assigned to this bin (2):
- TRITD1Av1G222570
- TRITD1Bv1G219990
